Organism: Lactuca sativa
Source: MapMan bin assignment (PLAZA 5.0)

Genes assigned to this bin (3):
- Lsat_1_v5_gn_6_80720
- Lsat_1_v5_gn_1_87860
- Lsat_1_v5_gn_9_82540

MapMan bin: Protein translocation > nucleus > nucleocytoplasmic transport > nuclear pore complex (NPC) > central subcomplex > nucleoporin (NUP98)
Identifier: 23.5.1.1.6.1
Parent bin: Protein translocation > nucleus > nucleocytoplasmic transport > nuclear pore complex (NPC) > central subcomplex
